AGORA2 Arthrobacter castelli DSM 16402: Vitamin B2 metabolism
Organism: Arthrobacter castelli DSM 16402
13 reactions and 12 genes.

1. 3,4-Dihydroxy-2-butanone-4-phosphate synthase, EC 4.1.99.12
   D-ribulose 5-phosphate(2-) => 3,4-dihydroxy-2-butanone 4-phosphate + Formate + proton  (cytosol)
   Genes: (g.207043.CDS.862 or g.207043.CDS.890) and (g.207043.CDS.862 or g.207043.CDS.890)

2. riboflavin synthase, EC 2.5.1.9
   4-(1-D-Ribitylamino)-5-aminouracil + 3,4-dihydroxy-2-butanone 4-phosphate => 6,7-Dimethyl-8-(1-D-ribityl)lumazine + 2 Water + hydrogenphosphate  (cytosol)
   Genes: g.207043.CDS.526

3. riboflavin synthase, EC 2.5.1.9
   2 6,7-Dimethyl-8-(1-D-ribityl)lumazine => 4-(1-D-Ribitylamino)-5-aminouracil + Riboflavin  (cytosol)
   Genes: g.207043.CDS.54

4. Riboflavin Kinase, EC 2.7.1.26
   ATP + Riboflavin => ADP + FMN + proton  (cytosol)
   Genes: g.207043.CDS.3417 and g.207043.CDS.3417

5. FMN Adenylyltransferase, EC 2.7.7.2
   ATP + FMN + proton => Flavin adenine dinucleotide oxidized + Diphosphate  (cytosol)
   Genes: g.207043.CDS.3417 and g.207043.CDS.3417

6. FMN reductase, EC 1.5.1.29
   FMN + proton + Nicotinamide adenine dinucleotide - reduced => Reduced FMN + Nicotinamide adenine dinucleotide  (cytosol)
   Genes: g.207043.CDS.1676

7. Ferroxidase, EC 1.16.3.1
   4 Fe2+ + 4 proton + O2 => 4 Fe3+ + 2 Water  (cytosol)
   Genes: g.207043.CDS.3272 or g.207043.CDS.225

8. GTP cyclohydrolase II, EC 3.5.4.25
   GTP + 3 Water => 2,5-Diamino-6-hydroxy-4-(5-phosphoribosylamino)-pyrimidine + Formate + 2 proton + Diphosphate  (cytosol)
   Genes: g.207043.CDS.862 or g.207043.CDS.890

9. diaminohydroxyphosphoribosylaminopyrimidine deaminase, EC 3.5.4.26
   2,5-Diamino-6-hydroxy-4-(5-phosphoribosylamino)-pyrimidine + Water + proton => 5-Amino-6-(5-phosphoribosylamino)uracil + Ammonium  (cytosol)
   Genes: (g.207043.CDS.296 and g.207043.CDS.296) or g.207043.CDS.2601

10. 5-amino-6-(5-phosphoribosylamino)uracil reductase, EC 1.1.1.193
   5-Amino-6-(5-phosphoribosylamino)uracil + proton + Nicotinamide adenine dinucleotide phosphate - reduced => 5-Amino-6-(5-phosphoribitylamino)uracil + Nicotinamide adenine dinucleotide phosphate  (cytosol)
   Genes: g.207043.CDS.296 or g.207043.CDS.296

11. pyrimidine phosphatase, EC 3.1.3.-
   5-Amino-6-(5-phosphoribitylamino)uracil + Water => 4-(1-D-Ribitylamino)-5-aminouracil + hydrogenphosphate  (cytosol)

12. GTP diphosphokinase, EC 2.7.6.5
   ATP + GTP => AMP + Guanosine 3-diphosphate 5-triphosphate + proton  (cytosol)
   Genes: g.207043.CDS.329

13. 5-Nucleotidase (dTMP), EC 3.1.3.35, 3.1.3.5, 3.1.3.89
   Water + NMN => hydrogenphosphate + N-Ribosylnicotinamide  (cytosol)
   Genes: g.207043.CDS.1464